Organism: Brevundimonas aurantiaca. Proteins placed by automatic annotation (unreviewed entries).

Other members. Genes: GGQ93_002664 (A0A7W9C8I2)

Pathway: UDP-alpha-D-xylose biosynthesis (nucleotide-sugar biosynthesis) in Brevundimonas aurantiaca.
